Pentose phosphate pathway in Klenkia marina

Class: Carbohydrate degradation. Proteins placed by automatic annotation (unreviewed entries).

Sub-pathway: D-glyceraldehyde 3-phosphate and beta-D-fructose 6-phosphate from D-ribose 5-phosphate and D-xylulose 5-phosphate (non-oxidative stage)
Step 2 of 3: transaldolase (EC 2.2.1.2). Genes: tal (SAMN03159343_3645, A0A1G4YV31)
  D-sedoheptulose 7-phosphate + D-glyceraldehyde 3-phosphate = D-erythrose 4-phosphate + beta-D-fructose 6-phosphate [RHEA:17053]

Sub-pathway: D-ribulose 5-phosphate from D-glucose 6-phosphate (oxidative stage)
Step 1 of 3: glucose-6-phosphate dehydrogenase (NADP(+)) (EC 1.1.1.49); glucose-6-phosphate dehydrogenase [NAD(P)(+)] (EC 1.1.1.363). Genes: zwf (SAMN03159343_0589, A0A1G4XDM9), zwf (SAMN03159343_1441, A0A1G4XTP6), zwf (SAMN03159343_3644, A0A1G4YVA2)
  D-glucose 6-phosphate + NADP(+) = 6-phospho-D-glucono-1,5-lactone + NADPH + H(+) [RHEA:15841]
Step 2 of 3: 6-phosphogluconolactonase (EC 3.1.1.31). Genes: pgl (SAMN03159343_3642, A0A1G4YV27)
  6-phospho-D-glucono-1,5-lactone + H2O = 6-phospho-D-gluconate + H(+) [RHEA:12556]
Step 3 of 3: phosphogluconate dehydrogenase (NADP(+)-dependent, decarboxylating) (EC 1.1.1.44). Genes: SAMN03159343_0049 (A0A1G4Z625)
  6-phospho-D-gluconate + NADP(+) = D-ribulose 5-phosphate + CO2 + NADPH [RHEA:10116]
